Ribosome 30S subunit in Thermoproteus tenax Kra 1

Genome GCF_000253055.1 (Crenarchaeota); 15 of 21 orthologous groups present.

- RpsB, Ribosomal protein S2 (COG0052): TTX_RS09175 (WP_014127768.1, 210 aa)
- RpsC, Ribosomal protein S3 (COG0092): TTX_RS07460 (WP_014127434.1, 216 aa)
- RpsD, Ribosomal protein S4 or related protein (COG0522): TTX_RS07515 (WP_014127444.1, 172 aa)
- RpsE, Ribosomal protein S5 (COG0098): TTX_RS06755 (WP_014127297.1, 203 aa)
- RpsG, Ribosomal protein S7 (COG0049): TTX_RS08945 (WP_014127724.1, 225 aa)
- RpsH, Ribosomal protein S8 (COG0096): TTX_RS08780 (WP_052883216.1, 130 aa)
- RpsI, Ribosomal protein S9 (COG0103): TTX_RS08040 (WP_052883201.1, 152 aa)
- RpsJ, Ribosomal protein S10 (COG0051): TTX_RS00070 (WP_014125948.1, 106 aa)
- RpsK, Ribosomal protein S11 (COG0100): TTX_RS07950 (WP_014127525.1, 140 aa)
- RpsL, Ribosomal protein S12 (COG0048): TTX_RS08060 (WP_014127548.1, 147 aa)
- RpsM, Ribosomal protein S13 (COG0099): TTX_RS07510 (WP_167828205.1, 157 aa)
- RpsN, Ribosomal protein S14 (COG0199): TTX_RS08775 (WP_014127691.1, 54 aa)
- RpsO, Ribosomal protein S15P/S13E (COG0184): TTX_RS03475 (WP_014126632.1, 151 aa)
- RpsQ, Ribosomal protein S17 (COG0186): TTX_RS07345 (WP_014127410.1, 147 aa)
- RpsS, Ribosomal protein S19 (COG0185): TTX_RS07340 (WP_014127409.1, 160 aa)
Not found in this genome: RpsA (COG0539), RpsF (COG0360), RpsP (COG0228), RpsR (COG0238), RpsT (COG0268), RpsU (COG0828)
